3-deoxy-D-manno-octulosonate biosynthesis in Stenotrophomonas ginsengisoli

Class: Carbohydrate biosynthesis. Proteins placed by automatic annotation (unreviewed entries).

Sub-pathway: 3-deoxy-D-manno-octulosonate from D-ribulose 5-phosphate
Step 2 of 3: 3-deoxy-8-phosphooctulonate synthase (EC 2.5.1.55). Genes: kdsA (ABB30_07075, A0A0R0D5Y4)
  D-arabinose 5-phosphate + phosphoenolpyruvate + H2O = 3-deoxy-alpha-D-manno-2-octulosonate-8-phosphate + phosphate [RHEA:14053]
